One subsystem of AGORA2 Lachnospiraceae nov ERR2221111, a genome-scale metabolic model of Lachnospiraceae nov ERR2221111, version 2.01: 13 reactions and 11 genes.
Reactions are grouped by the subsystem they have in other AGORA2 strains.

1. 4-amino-4-deoxychorismate synthase, EC 2.6.1.85
   chorismate + L-glutamine → 4-amino-4-deoxychorismate + L-glutamate  (cytoplasm)
   Genes: ERR2221111.contigs.RAST.CDS.4058
   MetaNetX MNXR30623

2. dihydrofolate synthase, EC 6.3.2.12
   ATP + Dihydropteroate + L-glutamate → ADP + 7,8-Dihydrofolate + proton + hydrogenphosphate  (cytoplasm)
   Genes: ERR2221111.contigs.RAST.CDS.5391 and ERR2221111.contigs.RAST.CDS.5391
   MetaNetX MNXR32670

3. dihydrofolate reductase, EC 1.5.1.3
   7,8-Dihydrofolate + Nicotinamide adenine dinucleotide phosphate ⇌ Folate + Nicotinamide adenine dinucleotide phosphate - reduced  (cytoplasm)
   Genes: ERR2221111.contigs.RAST.CDS.3741 or ERR2221111.contigs.RAST.CDS.3740
   MetaNetX MNXR2269

4. Dihydrofolate Reductase, EC 1.5.1.3
   7,8-Dihydrofolate + proton + Nicotinamide adenine dinucleotide phosphate - reduced ⇌ Nicotinamide adenine dinucleotide phosphate + 5,6,7,8-Tetrahydrofolate  (cytoplasm)
   Genes: ERR2221111.contigs.RAST.CDS.3741 or ERR2221111.contigs.RAST.CDS.3740
   Rhea 15012; KEGG R00939; MetaNetX MNXR97401

5. TetrahydrofolateL-glutamate gamma-ligase (ADP-forming), EC 6.3.2.17
   ATP + L-glutamate + 5,6,7,8-Tetrahydrofolate → ADP + proton + hydrogenphosphate + Tetrahydrofolyl-[Glu](2)  (cytoplasm)
   Genes: ERR2221111.contigs.RAST.CDS.5391 and ERR2221111.contigs.RAST.CDS.5391
   MetaNetX MNXR82872

6. Formate-Tetrahydrofolate Ligase, EC 6.3.2.17
   ATP + Formate + 5,6,7,8-Tetrahydrofolate → 10-Formyltetrahydrofolate + ADP + hydrogenphosphate  (cytoplasm)
   Genes: ERR2221111.contigs.RAST.CDS.5927
   MetaNetX MNXR2319

7. Folylpolyglutamate Synthetase (10Fthf), EC 6.3.2.17
   10-Formyltetrahydrofolate + ATP + 4 L-glutamate → 10-formyltetrahydrofolate-[Glu](5) + ADP + 3 Water + proton + hydrogenphosphate  (cytoplasm)
   Genes: ERR2221111.contigs.RAST.CDS.5391 and ERR2221111.contigs.RAST.CDS.5391
   MetaNetX MNXR81305

8. Methenyltetrahydrofolate Cyclohydrolase, EC 3.5.4.9
   Water + 5,10-Methenyltetrahydrofolate ⇌ 10-Formyltetrahydrofolate + proton  (cytoplasm)
   Genes: ERR2221111.contigs.RAST.CDS.5927 or (ERR2221111.contigs.RAST.CDS.2033 and ERR2221111.contigs.RAST.CDS.2033)
   Rhea 23703; KEGG R01655; MetaNetX MNXR101748

9. Meso-diaminopimelate D-dehydrogenase, EC 1.4.1.16
   meso-2,6-Diaminoheptanedioate + Water + Nicotinamide adenine dinucleotide phosphate ⇌ proton + L-2-Amino-6-oxopimelate + Nicotinamide adenine dinucleotide phosphate - reduced + Ammonium  (cytoplasm)
   Genes: ERR2221111.contigs.RAST.CDS.2322
   MetaNetX MNXR93769

10. Formiminotetrahydrofolate Cyclodeaminase (Ec 4.3.1.4), EC 3.2.1.18
   5-Formiminotetrahydrofolate + 2 proton ⇌ 5,10-Methenyltetrahydrofolate + Ammonium  (cytoplasm)
   Genes: ERR2221111.contigs.RAST.CDS.2044
   MetaNetX MNXR82885

11. Methylenetetrahydrofolate Dehydrogenase (NADP), EC 1.5.1.5
   5,10-Methylenetetrahydrofolate + Nicotinamide adenine dinucleotide phosphate ⇌ 5,10-Methenyltetrahydrofolate + Nicotinamide adenine dinucleotide phosphate - reduced  (cytoplasm)
   Genes: ERR2221111.contigs.RAST.CDS.2033 and ERR2221111.contigs.RAST.CDS.2033
   Rhea 22815; KEGG R01220; MetaNetX MNXR101749

12. 5-Formethyltetrahydrofolate Cyclo-Ligase, EC 6.3.3.2
   5-formyltetrahydrofolate(2-) + ATP → ADP + 5,10-Methenyltetrahydrofolate + hydrogenphosphate  (cytoplasm)
   Genes: ERR2221111.contigs.RAST.CDS.3192
   Rhea 10491; KEGG R02301; MetaNetX MNXR99668

13. methylenetetrahydrofolate reductase NADPH2, EC 1.5.1.20
   5-Methyltetrahydrofolate + Nicotinamide adenine dinucleotide phosphate ⇌ 2 proton + 5,10-Methylenetetrahydrofolate + Nicotinamide adenine dinucleotide phosphate - reduced  (cytoplasm)
   Genes: ERR2221111.contigs.RAST.CDS.2824 or ERR2221111.contigs.RAST.CDS.1047
   MetaNetX MNXR3645

Subsystem: Folate metabolism